Organism: Pistricoccus aurantiacus CBA4606, genome GCF_007954585.1 (Gammaproteobacteria); 8 of 9 orthologous groups of one pathway present.

- NadB, Aspartate oxidase (COG0029; EC 1.4.3.16): FGL86_RS12155 (WP_147184798.1, 530 aa)
  L-aspartate + O2 = iminosuccinate + H2O2
- NadA, Quinolinate synthase (COG0379; EC 2.5.1.72): FGL86_RS07960 (WP_147184068.1, 341 aa)
  iminosuccinate + dihydroxyacetone phosphate = quinolinate + phosphate + 2 H2O + H(+)
- NadC, Nicotinate-nucleotide pyrophosphorylase (COG0157; EC 2.4.2.19): FGL86_RS08020 (WP_147184079.1, 284 aa)
  nicotinate beta-D-ribonucleotide + CO2 + diphosphate = quinolinate + 5-phospho-alpha-D-ribose 1-diphosphate + 2 H(+)
- PncB, Nicotinate phosphoribosyltransferase (COG1488; EC 6.3.4.21): FGL86_RS17290 (WP_147185922.1, 446 aa), FGL86_RS17365 (WP_147185936.1, 400 aa)
  5-phospho-alpha-D-ribose 1-diphosphate + nicotinate + ATP + H2O = nicotinate beta-D-ribonucleotide + ADP + phosphate + diphosphate
- NadD, Nicotinate mononucleotide adenylyltransferase (COG1057; EC 2.7.7.18): FGL86_RS15320 (WP_147186237.1, 217 aa)
  nicotinate beta-D-ribonucleotide + ATP + H(+) = deamido-NAD(+) + diphosphate
- NadE, NAD+ synthase (COG0171; EC 6.3.1.5): FGL86_RS02980 (WP_147183204.1, 278 aa)
  deamido-NAD(+) + NH4(+) + ATP = AMP + diphosphate + NAD(+) + H(+)
- NadR, Nicotinamide mononucleotide adenylyltransferase (COG1056; EC 2.7.7.1): FGL86_RS13195 (WP_147186202.1, 366 aa)
  beta-nicotinamide D-ribonucleotide + ATP + H(+) = diphosphate + NAD(+)
- PncC, Nicotinamide mononucleotide deamidase (COG1546; EC 3.5.1.42): FGL86_RS01920 (WP_147183017.1, 177 aa), FGL86_RS02975 (WP_147183203.1, 168 aa)
  beta-nicotinamide D-ribonucleotide + H2O = nicotinate beta-D-ribonucleotide + NH4(+)
Not found in this genome: NadR3 (COG3172)

Pathway or system: NAD biosynthesis.
